EMBL GEMs Jannaschia rubra CECT 5088: Fatty Acid Metabolism
Organism: Jannaschia rubra CECT 5088
4 reactions and 1 gene.
The model file names no subsystems; reactions are grouped by the subsystem or pathway that their identifiers have in BiGG, VMH, KEGG or MetaCyc, so a group may be only a fragment of its pathway.

reaction | equation | compartment | EC | gene rule | PMID
FAS140: Fatty acid synthase  n C140 | Dodecanoate (n-C12:0) + 3 H+ + Malonyl-CoA + 2 NADPH -> CO2 + CoA + H2O + 2 NADP+ + Tetradecanoate (n-C14:0) | cytosol | 2.3.1.85 | WP_055682815.1 | -
PLIPA1E160 | H2O + Phosphatidylethanolamine (dihexadecanoyl, n-C16:0) -> 2-Acyl-sn-glycero-3-phosphoethanolamine (n-C16:0) + H+ + Hexadecanoate (n-C16:0) | cytosol | 3.1.1.32 | - | -
PLIPA1E180 | H2O + Phosphatidylethanolamine (dioctadecanoyl, n-C18:0) -> 2-Acyl-sn-glycero-3-phosphoethanolamine (n-C18:0) + H+ + Octadecanoate (n-C18:0) | cytosol | 3.1.1.32 | - | -
FAS200 | 3 H+ + Malonyl-CoA + 2 NADPH + Octadecanoate (n-C18:0) -> CO2 + CoA + H2O + 2 NADP+ + Arachidic acid | cytosol | - | - | -